Organism: Cenchrus purpureus
Source: MapMan bin assignment (PLAZA 5.0)

Component alpha (3):
GWHGAORA001702, GWHGAORA003409, GWHGAORA038400

Component beta (1):
GWHGAORA002349

MapMan bin: RNA biosynthesis > RNA polymerase II-dependent transcription > transcription initiation > TATA box-binding protein (TBP) regulation > NC2 regulator heterodimer
Identifier: 15.3.3.6.1
Parent bin: RNA biosynthesis > RNA polymerase II-dependent transcription > transcription initiation > TATA box-binding protein (TBP) regulation
Child terms with annotated genes: RNA biosynthesis > RNA polymerase II-dependent transcription > transcription initiation > TATA box-binding protein (TBP) regulation > NC2 regulator heterodimer > component alpha (3); RNA biosynthesis > RNA polymerase II-dependent transcription > transcription initiation > TATA box-binding protein (TBP) regulation > NC2 regulator heterodimer > component beta (1)
